Organism: Deinococcus arenae. Proteins placed by automatic annotation (unreviewed entries).

Sub-pathway: protoheme from protoporphyrin-IX
Step 1 of 1: protoporphyrin ferrochelatase (EC 4.98.1.1); coproporphyrin ferrochelatase (EC 4.99.1.9). Genes: hemH (GCM10008956_04900, A0A8H9GMF8)
  heme b + 2 H(+) = protoporphyrin IX + Fe(2+) [RHEA:22584]
  Fe-coproporphyrin III + 2 H(+) = coproporphyrin III + Fe(2+) [RHEA:49572]

Not placed at a step:
Member: coproporphyrinogen III oxidase (coproporphyrin-forming) (EC 1.3.3.15). Genes: GCM10008956_04890 (A0A8H9GIM8)
  coproporphyrinogen III + 3 O2 = coproporphyrin III + 3 H2O2 [RHEA:43436]

Pathway: protoheme biosynthesis (porphyrin-containing compound metabolism) in Deinococcus arenae.
